CRISPR-Cas system in Porifericola rhodea NBRC 107748

Genome GCF_030506305.1 (Bacteroidota); 8 of 46 orthologous groups present.

- Cas3, CRISPR-Cas type I system-associated endonuclease/helicase Cas3 (COG1203): PZB74_RS11255 (WP_302242732.1, 794 aa)
- Cas2, CRISPR/Cas system-associated endoribonuclease Cas2 (COG1343): PZB74_RS11280 (WP_302235993.1, 96 aa)
- Cas4, CRISPR/Cas system-associated exonuclease Cas4, RecB family (COG1468): PZB74_RS11285 (WP_302235995.1, 190 aa)
- Cas1, CRISPR-Cas system-associated integrase Cas1 (COG1518): PZB74_RS11275 (WP_302235990.1, 335 aa)
- Cas6, CRISPR/Cas system endoribonuclease Cas6, RAMP superfamily (COG1583): PZB74_RS02635 (WP_302240540.1, 293 aa)
- Cas5, CRISPR/Cas system-associated protein Cas5, RAMP superfamily (COG1688): PZB74_RS11250 (WP_302242731.1, 253 aa)
- Cas7, CRISPR-Cas system type I effector complex subunit Cas7,  RAMP superfamily (COG3649): PZB74_RS11245 (WP_302242729.1, 304 aa)
- Cas8b1, CRISPR-Cas system type I-B effector complex large subunit Cas8b1 (COG5938): PZB74_RS11240 (WP_302242727.1, 620 aa)
Not found in this genome: Csm5 (COG1332), Cmr4 (COG1336), Csm3 (COG1337), Cas10 (COG1353), Cmr1 (COG1367), Csm2 (COG1421), Csx1 (COG1517), Csm4 (COG1567), Cmr6 (COG1604), Cmr3 (COG1769), Cas7 (COG1857), Cas3 (COG2254), Cmr5 (COG3337), Csa3 (COG3415), Cas9 (COG3513), Csm6 (COG4006), Cas4 (COG4343), Cas6a (COG5551), Cas10d (COG5930), Cas12a (COG5931), Cas3f (COG5932), Cas5f (COG5933), Cas6e (COG5934), Cas6f (COG5935), Cas7f (COG5936), Cas8a4 (COG5937), Cas8b2 (COG5939), Cas8b3 (COG5940), Cas8c (COG5941), Cas8e (COG5942), Cas8f (COG5943), Cas8g1 (COG5944), Csb1gr7 (COG5945), Csb5gr5 (COG5946), Csc1gr5 (COG5947), Csc2gr7 (COG5948), Cse2gr11 (COG5949), Csx10gr5 (COG5950)
